# Lysine biosynthesis - Rickettsia massiliae MTU5
KEGG pathway rms00300
Organism: Rickettsia massiliae MTU5 (Prokaryotes > Bacteria > Alphaproteobacteria > Rickettsia)
Projected from a reference pathway through KEGG orthologs, so not all of it need apply to this organism.
Class: Metabolism > Amino acid metabolism

Lysine biosynthesis, succinyl-DAP pathway, aspartate => lysine (module M00016, partly present):
1. L-Aspartate => 4-Phospho-L-aspartate. ATP + L-Aspartate <=> ADP + 4-Phospho-L-aspartate (R00480, EC 2.7.2.4). Catalysed by aspartate kinase: lysC (RMA_1188).
2. 4-Phospho-L-aspartate => L-Aspartate 4-semialdehyde. L-Aspartate 4-semialdehyde + Orthophosphate + NADP+ <=> 4-Phospho-L-aspartate + NADPH + H+ (R02291, EC 1.2.1.11). Catalysed by aspartate-semialdehyde dehydrogenase: asd (RMA_0439).
3. L-Aspartate 4-semialdehyde => (2S,4S)-4-Hydroxy-2,3,4,5-tetrahydrodipicolinate. L-Aspartate 4-semialdehyde + Pyruvate <=> (2S,4S)-4-Hydroxy-2,3,4,5-tetrahydrodipicolinate + H2O (R10147, EC 4.3.3.7). Catalysed by 4-hydroxy-tetrahydrodipicolinate synthase: dapA (RMA_0610).
4. (2S,4S)-4-Hydroxy-2,3,4,5-tetrahydrodipicolinate => 2,3,4,5-Tetrahydrodipicolinate. 2,3,4,5-Tetrahydrodipicolinate + NAD+ + H2O <=> (2S,4S)-4-Hydroxy-2,3,4,5-tetrahydrodipicolinate + NADH + H+ (R04198, EC 1.17.1.8). Catalysed by 4-hydroxy-tetrahydrodipicolinate reductase: dapB (RMA_0198). Alternatively: 2,3,4,5-Tetrahydrodipicolinate + NADP+ + H2O <=> (2S,4S)-4-Hydroxy-2,3,4,5-tetrahydrodipicolinate + NADPH + H+ (R04199, EC 1.17.1.8). Catalysed by 4-hydroxy-tetrahydrodipicolinate reductase: dapB.
5. 2,3,4,5-Tetrahydrodipicolinate => N-Succinyl-2-L-amino-6-oxoheptanedioate. Succinyl-CoA + 2,3,4,5-Tetrahydrodipicolinate + H2O <=> CoA + N-Succinyl-2-L-amino-6-oxoheptanedioate (R04365, EC 2.3.1.117). Catalysed by 2,3,4,5-tetrahydropyridine-2,6-dicarboxylate N-succinyltransferase: dapD (RMA_0257).
6. N-Succinyl-2-L-amino-6-oxoheptanedioate <=> N-Succinyl-LL-2,6-diaminoheptanedioate. Reaction R04475. No gene is listed for this step.
7. N-Succinyl-LL-2,6-diaminoheptanedioate => LL-2,6-Diaminoheptanedioate. N-Succinyl-LL-2,6-diaminoheptanedioate + H2O <=> Succinate + LL-2,6-Diaminoheptanedioate (R02734, EC 3.5.1.18). Catalysed by succinyl-diaminopimelate desuccinylase: dapE (RMA_1358).
8. LL-2,6-Diaminoheptanedioate <=> meso-2,6-Diaminoheptanedioate (R02735, EC 5.1.1.7). Catalysed by diaminopimelate epimerase: dapF (RMA_0596).
9. meso-2,6-Diaminoheptanedioate => L-Lysine. Reaction R00451. No gene is listed for this step.

Further reactions:
meso-2,6-Diaminoheptanedioate => UDP-N-acetylmuramoyl-L-alanyl-gamma-D-glutamyl-meso-2,6-diaminopimelate. ATP + UDP-N-acetylmuramoyl-L-alanyl-D-glutamate + meso-2,6-Diaminoheptanedioate <=> ADP + Orthophosphate + UDP-N-acetylmuramoyl-L-alanyl-gamma-D-glutamyl-meso-2,6-diaminopimelate (R02788, EC 6.3.2.13). Catalysed by UDP-N-acetylmuramoyl-L-alanyl-D-glutamate--2,6-diaminopimelate ligase: murE (RMA_0944).
UDP-N-acetylmuramoyl-L-alanyl-gamma-D-glutamyl-meso-2,6-diaminopimelate => UDP-N-acetylmuramoyl-L-alanyl-D-glutamyl-6-carboxy-L-lysyl-D-alanyl-D-alanine. ATP + UDP-N-acetylmuramoyl-L-alanyl-gamma-D-glutamyl-meso-2,6-diaminopimelate + D-Alanyl-D-alanine <=> ADP + Orthophosphate + UDP-N-acetylmuramoyl-L-alanyl-D-glutamyl-6-carboxy-L-lysyl-D-alanyl-D-alanine (R04617, EC 6.3.2.10). Catalysed by UDP-N-acetylmuramoyl-tripeptide--D-alanyl-D-alanine ligase: murF (RMA_0943).
